Homologous recombination - Nocardioides dongxiaopingii
KEGG pathway noo03440
Organism: Nocardioides dongxiaopingii (Prokaryotes > Bacteria > Actinomycetota > Nocardioides)
Derived from the reference map by orthology, which does not show that the pathway is active here.
Class: Genetic Information Processing > Replication and repair

Genes
FE634_11700: single-stranded DNA-binding protein [K03111]
FE634_21100: single-stranded DNA-binding protein [K03111]
recF (FE634_00035): DNA replication/repair protein RecF [K03629]
recO (FE634_11390): DNA repair protein RecO [K03584]
recR (FE634_01800): recombination protein RecR [K06187]
recA (FE634_12775): recombinase RecA [K03553]
polA (FE634_08700): DNA polymerase I [K02335; EC 2.7.7.7]
ruvA (FE634_12210): Holliday junction branch migration protein RuvA [K03550]
ruvB (FE634_12205): Holliday junction branch migration DNA helicase RuvB [K03551; EC 5.6.2.4]
ruvC (FE634_12215): crossover junction endodeoxyribonuclease RuvC [K01159; EC 3.1.21.10]
FE634_14870: ATP-dependent DNA helicase RecG [K03655; EC 5.6.2.4]
FE634_01450: AAA family ATPase [K03582; EC 3.1.11.5]
recC (FE634_01445): exodeoxyribonuclease V subunit gamma [K03583; EC 3.1.11.5]
recD (FE634_01455): exodeoxyribonuclease V subunit alpha [K03581; EC 3.1.11.5]
dnaE (FE634_08495): DNA polymerase III subunit alpha [K02337; EC 2.7.7.7]
FE634_00015: DNA polymerase III subunit beta [K02338; EC 2.7.7.7]
FE634_01790: DNA polymerase III subunit gamma and tau [K02343; EC 2.7.7.7]
holA (FE634_09540): DNA polymerase III subunit delta [K02340; EC 2.7.7.7]
FE634_02155: DNA polymerase III subunit delta' [K02341; EC 2.7.7.7]
FE634_13930: DEDD exonuclease domain-containing protein [K02342; EC 2.7.7.7]
FE634_11965: primosomal protein N' [K04066; EC 5.6.2.4]
FE634_12490: AAA family ATPase
